# Carbohydrate metabolism > nucleotide sugar biosynthesis > UDP-L-arabinose biosynthesis > UDP-D-xylose 4-epimerase

Organism: Aquilegia oxysepala
Source: MapMan bin assignment (PLAZA 5.0)

Genes assigned to this bin (1):
- Aqoxy3G04099

Identifier: 3.13.7.1
Parent bin: Carbohydrate metabolism > nucleotide sugar biosynthesis > UDP-L-arabinose biosynthesis
